Monobactam biosynthesis - Peribacillus sp. R9-11
KEGG pathway peri00261
Organism: Peribacillus sp. R9-11 (Prokaryotes > Bacteria > Bacilli > Peribacillus)
Derived from the reference map by orthology, which does not show that the pathway is active here.
Class: Metabolism > Biosynthesis of other secondary metabolites

Monobactams are beta-lactam antibiotics containing a monocyclic beta-lactam nucleus, which is structurally different from penicillin and cephalosporin core structures with another fused ring. This diagram shows biosynthesis of nocardicin A, a naturally occurring monobactam, via the pentapeptide formed by condensation of L-4-hydroxyphenylglycine (L-pHPG), L-arginine and L-serine. Other naturally occurring monobactams are also shown but the biosynthetic pathway is not yet fully characterized. Sulfazecin and other 3-aminomonobactamic acid derivatives are derived from serine or threonine, and tabtoxinine-beta-lactam is a phytotoxin. Aztreonam, a synthetic monobactam originally isolated as SQ 26,180 from Chromobacterium violaceum, is the first clinically used monobactam.

## Reactions
* L-Aspartate => 4-Phospho-L-aspartate. ATP + L-Aspartate <=> ADP + 4-Phospho-L-aspartate (R00480, EC 2.7.2.4). Catalysed by aspartate kinase: RE409_02550, dapG (RE409_09070), RE409_20395.
* Sulfate => Adenylyl sulfate. ATP + Sulfate <=> Diphosphate + Adenylyl sulfate (R00529, EC 2.7.7.4). Catalysed by sulfate adenylyltransferase: sat (RE409_15535).
* Pyruvate + L-Aspartate 4-semialdehyde => (2S,4S)-4-Hydroxy-2,3,4,5-tetrahydrodipicolinate. L-Aspartate 4-semialdehyde + Pyruvate <=> (2S,4S)-4-Hydroxy-2,3,4,5-tetrahydrodipicolinate + H2O (R10147, EC 4.3.3.7). Catalysed by 4-hydroxy-tetrahydrodipicolinate synthase: dapA (RE409_09075).
* (2S,4S)-4-Hydroxy-2,3,4,5-tetrahydrodipicolinate => 2,3,4,5-Tetrahydrodipicolinate. 2,3,4,5-Tetrahydrodipicolinate + NAD+ + H2O <=> (2S,4S)-4-Hydroxy-2,3,4,5-tetrahydrodipicolinate + NADH + H+ (R04198, EC 1.17.1.8). Catalysed by 4-hydroxy-tetrahydrodipicolinate reductase: dapB (RE409_17840).
* (2S,4S)-4-Hydroxy-2,3,4,5-tetrahydrodipicolinate => 2,3,4,5-Tetrahydrodipicolinate. 2,3,4,5-Tetrahydrodipicolinate + NADP+ + H2O <=> (2S,4S)-4-Hydroxy-2,3,4,5-tetrahydrodipicolinate + NADPH + H+ (R04199, EC 1.17.1.8). Catalysed by 4-hydroxy-tetrahydrodipicolinate reductase: dapB.

## Other genes on the map
* asd (RE409_09065): (GenBank) aspartate-semialdehyde dehydrogenase [K00133; EC 1.2.1.11]
